# Cellular respiration > oxidative phosphorylation > NADH dehydrogenase complex > module Q (electron output)

Organism: Triticum aestivum
Source: MapMan bin assignment (PLAZA 5.0)

Cellular respiration > oxidative phosphorylation > NADH dehydrogenase complex > module Q (electron output) > component NQO4 (2):
- TraesCS3D03G0902800
- TraesCS6D03G0312000

Cellular respiration > oxidative phosphorylation > NADH dehydrogenase complex > module Q (electron output) > component NQO5 (21):
- TraesCS4D03G0272300
- LOC123085990 (NADH dehydrogenase [ubiquinone] iron-sulfur protein 3-like)
- TraesCS7A03G0233400
- LOC123067984 (NADH dehydrogenase [ubiquinone] iron-sulfur protein 3-like)
- LOC123144182 (NADH dehydrogenase [ubiquinone] iron-sulfur protein 3-like)
- TraesCS7D03G0531400
- LOC123148713 (NADH dehydrogenase [ubiquinone] iron-sulfur protein 3-like)
- LOC123137016 (NADH dehydrogenase [ubiquinone] iron-sulfur protein 3-like)
- LOC123086892 (NADH dehydrogenase [ubiquinone] iron-sulfur protein 3-like)
- LOC123145741 (NADH dehydrogenase [ubiquinone] iron-sulfur protein 3-like)
- LOC123081767 (NADH dehydrogenase [ubiquinone] iron-sulfur protein 3-like)
- LOC123040763 (NADH dehydrogenase [ubiquinone] iron-sulfur protein 3-like)
- LOC123181426 (NADH dehydrogenase [ubiquinone] iron-sulfur protein 3-like)
- TraesCS7B03G1235900
- TraesCS7D03G0716800
- TraesCS7B03G1234700
- LOC123141520 (NADH dehydrogenase [ubiquinone] iron-sulfur protein 3-like)
- TraesCS2B03G0731900
- TraesCS7D03G0719800
- LOC123156861 (NADH dehydrogenase [ubiquinone] iron-sulfur protein 3-like)
- TraesCS7B03G1346400

Cellular respiration > oxidative phosphorylation > NADH dehydrogenase complex > module Q (electron output) > component NQO6/PSST (6):
LOC123070766 LOC123096896 TraesCS1A03G0865800 LOC123174036 LOC123062042 LOC123079156

Cellular respiration > oxidative phosphorylation > NADH dehydrogenase complex > module Q (electron output) > component NQO9/TYKY (3):
- LOC123122990 (NADH-ubiquinone oxidoreductase subunit 8)
- LOC123105187 (NADH-ubiquinone oxidoreductase subunit 8)
- LOC123113466 (NADH-ubiquinone oxidoreductase subunit 8)

Identifier: 2.4.1.2
Parent bin: Cellular respiration > oxidative phosphorylation > NADH dehydrogenase complex
Child terms with annotated genes: Cellular respiration > oxidative phosphorylation > NADH dehydrogenase complex > module Q (electron output) > component NQO4 (2); Cellular respiration > oxidative phosphorylation > NADH dehydrogenase complex > module Q (electron output) > component NQO5 (21); Cellular respiration > oxidative phosphorylation > NADH dehydrogenase complex > module Q (electron output) > component NQO6/PSST (6); Cellular respiration > oxidative phosphorylation > NADH dehydrogenase complex > module Q (electron output) > component NQO9/TYKY (3)
